CTP biosynthesis via de novo pathway in Bilophila wadsworthia 3_1_6

Class: Pyrimidine metabolism. Proteins placed by automatic annotation (unreviewed entries).

Sub-pathway: UDP from UMP (UMPK route)
Step 1 of 1: UMP kinase (EC 2.7.4.22). Genes: pyrH (HMPREF0179_00927, E5Y416)
  UMP + ATP = UDP + ADP [RHEA:24400]

Sub-pathway: CTP from UDP
Step 2 of 2: CTP synthase (glutamine hydrolyzing) (EC 6.3.4.2). Genes: pyrG (HMPREF0179_01519, E5Y5Q6)
  UTP + L-glutamine + ATP + H2O = CTP + L-glutamate + ADP + phosphate + 2 H(+) [RHEA:26426]
  UTP + NH4(+) + ATP = CTP + ADP + phosphate + 2 H(+) [RHEA:16597]
  L-glutamine + H2O = L-glutamate + NH4(+) [RHEA:15889]
